UMP biosynthesis via de novo pathway in Arachidicoccus soli

Class: Pyrimidine metabolism. Proteins placed by automatic annotation (unreviewed entries).

Sub-pathway: (S)-dihydroorotate from bicarbonate
Step 1 of 3: carbamoyl-phosphate synthase (glutamine-hydrolyzing) (EC 6.3.5.5); glutaminase (EC 3.5.1.2). Genes: carA (D6B99_12800, A0A386HSG8)
  hydrogencarbonate + L-glutamine + 2 ATP + H2O = carbamoyl phosphate + L-glutamate + 2 ADP + phosphate + 2 H(+) [RHEA:18633]
  L-glutamine + H2O = L-glutamate + NH4(+) [RHEA:15889]
Step 2 of 3: aspartate carbamoyltransferase (EC 2.1.3.2). Genes: pyrB (D6B99_09705, A0A386HQ95)
  carbamoyl phosphate + L-aspartate = N-carbamoyl-L-aspartate + phosphate + H(+) [RHEA:20013]

Sub-pathway: orotate from (S)-dihydroorotate (quinone route)
Step 1 of 1: dihydroorotate dehydrogenase (quinone) (EC 1.3.5.2). Genes: pyrD (D6B99_04530, A0A386HMN8)
  (S)-dihydroorotate + a quinone = orotate + a quinol [RHEA:30187]

Sub-pathway: UMP from orotate
Step 1 of 2: orotate phosphoribosyltransferase (EC 2.4.2.10). Genes: pyrE (D6B99_05790, A0A386HNI0)
  orotidine 5'-phosphate + diphosphate = orotate + 5-phospho-alpha-D-ribose 1-diphosphate [RHEA:10380]
Step 2 of 2: orotidine-5'-phosphate decarboxylase (EC 4.1.1.23). Genes: pyrF (D6B99_07825, A0A386HNL4)
  orotidine 5'-phosphate + H(+) = UMP + CO2 [RHEA:11596]
